Organism: Hordeum vulgare
Source: MapMan bin assignment (PLAZA 5.0)

Genes assigned to this bin (2):
- Horvu_MOREX_2H01G708800
- Horvu_MOREX_6H01G191300

MapMan bin: Protein homeostasis > ubiquitin-proteasome system > ubiquitin-fold protein conjugation > ubiquitin conjugation (ubiquitylation) > ubiquitin-ligase E3 activities > RING-domain E3 ligase activities > RING-H2-class ligase activities > ubiquitin protein ligase (BRIZ)
Identifier: 19.2.2.1.4.3.3.4
Parent bin: Protein homeostasis > ubiquitin-proteasome system > ubiquitin-fold protein conjugation > ubiquitin conjugation (ubiquitylation) > ubiquitin-ligase E3 activities > RING-domain E3 ligase activities > RING-H2-class ligase activities
